Organism: Mycobacterium talmoniae. Proteins placed by automatic annotation (unreviewed entries).

Sub-pathway: isopentenyl diphosphate from 1-deoxy-D-xylulose 5-phosphate
Step 1 of 6: 1-deoxy-D-xylulose-5-phosphate reductoisomerase (EC 1.1.1.267). Genes: dxr (BKN37_17310, A0A1S1NGM3)
  2-C-methyl-D-erythritol 4-phosphate + NADP(+) = 1-deoxy-D-xylulose 5-phosphate + NADPH + H(+) [RHEA:13717]
Step 2 of 6: 2-C-methyl-D-erythritol 4-phosphate cytidylyltransferase (EC 2.7.7.60). Genes: ispD (BKN37_09750, A0A1S1NKH7)
  2-C-methyl-D-erythritol 4-phosphate + CTP + H(+) = 4-CDP-2-C-methyl-D-erythritol + diphosphate [RHEA:13429]
Step 3 of 6: 4-(cytidine 5'-diphospho)-2-C-methyl-D-erythritol kinase (EC 2.7.1.148). Genes: ispE (BKN37_02550, A0A1S1NJH0)
  4-CDP-2-C-methyl-D-erythritol + ATP = 4-CDP-2-C-methyl-D-erythritol 2-phosphate + ADP + H(+) [RHEA:18437]
Step 4 of 6: 2-C-methyl-D-erythritol 2,4-cyclodiphosphate synthase (EC 4.6.1.12). Genes: ispF (BKN37_09755, A0A1S1NMP0)
  4-CDP-2-C-methyl-D-erythritol 2-phosphate = 2-C-methyl-D-erythritol 2,4-cyclic diphosphate + CMP [RHEA:23864]
Step 5 of 6: (E)-4-hydroxy-3-methylbut-2-enyl-diphosphate synthase (flavodoxin) (EC 1.17.7.3). Genes: ispG (BKN37_17300, A0A1S1NJL1)
  (2E)-4-hydroxy-3-methylbut-2-enyl diphosphate + oxidized [flavodoxin] + H2O + 2 H(+) = 2-C-methyl-D-erythritol 2,4-cyclic diphosphate + reduced [flavodoxin] [RHEA:43604]
Step 6 of 6: 4-hydroxy-3-methylbut-2-enyl diphosphate reductase (EC 1.17.7.4). Genes: ispH (BKN37_20070, A0A1S1NI36)
  isopentenyl diphosphate + 2 oxidized [2Fe-2S]-[ferredoxin] + H2O = (2E)-4-hydroxy-3-methylbut-2-enyl diphosphate + 2 reduced [2Fe-2S]-[ferredoxin] + 2 H(+) [RHEA:24488]
  dimethylallyl diphosphate + 2 oxidized [2Fe-2S]-[ferredoxin] + H2O = (2E)-4-hydroxy-3-methylbut-2-enyl diphosphate + 2 reduced [2Fe-2S]-[ferredoxin] + 2 H(+) [RHEA:24825]

Pathway: isopentenyl diphosphate biosynthesis via DXP pathway (isoprenoid biosynthesis) in Mycobacterium talmoniae.
